Organism: Homo sapiens

Components:
1. SMAD9 (SMAD family member 9, UniProt O15198)
2. ZFYVE9 (Zinc finger FYVE domain-containing protein 9, UniProt O95405)
3. SMAD3 (SMAD family member 3, UniProt P84022)
4. SMAD2 (SMAD family member 2, UniProt Q15796)

hu.MAP: huMAP3_05180.1
Evidence: machine learning method evidence used in automatic assertion (ECO:0008004)

Complex: Predicted complex SMAD2-SMAD3-SMAD9-ZFYVE9
Complex Portal accession: CPX-12794